Triacylglycerol biosynthesis in Calocera cornea HHB12733

Class: Glycerolipid metabolism. Proteins placed by automatic annotation (unreviewed entries).

Member: diacylglycerol O-acyltransferase (EC 2.3.1.20). Genes: CALCODRAFT_455707 (A0A165EP91)
  an acyl-CoA + a 1,2-diacyl-sn-glycerol = a triacyl-sn-glycerol + CoA [RHEA:10868]
